# Amino acid metabolism > degradation > arginine > urease accessory protein activities > urease accessory protein (ureD)

Organism: Carica papaya
Source: MapMan bin assignment (PLAZA 5.0)

Genes assigned to this bin (1):
- Cpa.g.sc30.139

Identifier: 4.2.1.3.1
Parent bin: Amino acid metabolism > degradation > arginine > urease accessory protein activities
